A KEGG organism pathway
Organism: Ahniella affigens (Prokaryotes > Bacteria > other Gammaproteobacteria > Ahniella)
Projected from a reference pathway through KEGG orthologs, so not all of it need apply to this organism.

Reaction sequence 1:
1. Acetyl-[acyl-carrier protein] + Malonyl-[acyl-carrier protein] => Acetoacetyl-[acp]. Acetyl-[acyl-carrier protein] + Malonyl-[acyl-carrier protein] <=> Acetoacetyl-[acp] + CO2 + Acyl-carrier protein (R04355, EC 2.3.1.179, 2.3.1.41). Catalysed by 3-oxoacyl-[acyl-carrier-protein] synthase I: C7S18_17880; 3-oxoacyl-[acyl-carrier-protein] synthase II: fabF (C7S18_05365).
2. Acetoacetyl-[acp] <=> (3R)-3-Hydroxybutanoyl-[acyl-carrier protein]. (3R)-3-Hydroxybutanoyl-[acyl-carrier protein] + NADP+ <=> Acetoacetyl-[acp] + NADPH + H+ (R04533, EC 1.1.1.100). Catalysed by 3-oxoacyl-[acyl-carrier protein] reductase: C7S18_22405, C7S18_01840, fabG (C7S18_05875), C7S18_02450.
3. (3R)-3-Hydroxybutanoyl-[acyl-carrier protein] <=> But-2-enoyl-[acyl-carrier protein]. (3R)-3-Hydroxybutanoyl-[acyl-carrier protein] <=> But-2-enoyl-[acyl-carrier protein] + H2O (R04428, EC 4.2.1.59). Catalysed by 3-hydroxyacyl-[acyl-carrier-protein] dehydratase: fabZ (C7S18_02090), C7S18_22560.
4. But-2-enoyl-[acyl-carrier protein] <=> Butyryl-[acp]. Butyryl-[acp] + NAD+ <=> But-2-enoyl-[acyl-carrier protein] + NADH + H+ (R04429, EC 1.3.1.9). Catalysed by enoyl-[acyl-carrier protein] reductase I: C7S18_04225. Alternatively: Butyryl-[acp] + NADP+ <=> But-2-enoyl-[acyl-carrier protein] + NADPH + H+ (R04430, EC 1.3.1.10). Catalysed by enoyl-[acyl-carrier protein] reductase I: C7S18_04225.
5. Butyryl-[acp] + Malonyl-[acyl-carrier protein] => 3-Oxohexanoyl-[acp]. Butyryl-[acp] + Malonyl-[acyl-carrier protein] <=> 3-Oxohexanoyl-[acp] + CO2 + Acyl-carrier protein (R04952, EC 2.3.1.179, 2.3.1.41). Catalysed by 3-oxoacyl-[acyl-carrier-protein] synthase I: C7S18_17880; 3-oxoacyl-[acyl-carrier-protein] synthase II: fabF.
6. 3-Oxohexanoyl-[acp] <=> (3R)-3-Hydroxyhexanoyl-[acyl-carrier protein]. (3R)-3-Hydroxyhexanoyl-[acyl-carrier protein] + NADP+ <=> 3-Oxohexanoyl-[acp] + NADPH + H+ (R04953, EC 1.1.1.100). Catalysed by 3-oxoacyl-[acyl-carrier protein] reductase: C7S18_22405, C7S18_01840, fabG, C7S18_02450.
7. (3R)-3-Hydroxyhexanoyl-[acyl-carrier protein] <=> trans-Hex-2-enoyl-[acp]. (3R)-3-Hydroxyhexanoyl-[acyl-carrier protein] <=> trans-Hex-2-enoyl-[acp] + H2O (R04954, EC 4.2.1.59). Catalysed by 3-hydroxyacyl-[acyl-carrier-protein] dehydratase: fabZ, C7S18_22560.
8. trans-Hex-2-enoyl-[acp] <=> Hexanoyl-[acp]. Hexanoyl-[acp] + NAD+ <=> trans-Hex-2-enoyl-[acp] + NADH + H+ (R04955, EC 1.3.1.9). Catalysed by enoyl-[acyl-carrier protein] reductase I: C7S18_04225. Alternatively: Hexanoyl-[acp] + NADP+ <=> trans-Hex-2-enoyl-[acp] + NADPH + H+ (R04956, EC 1.3.1.10). Catalysed by enoyl-[acyl-carrier protein] reductase I: C7S18_04225.
9. Hexanoyl-[acp] + Malonyl-[acyl-carrier protein] => 3-Oxooctanoyl-[acp]. Hexanoyl-[acp] + Malonyl-[acyl-carrier protein] <=> 3-Oxooctanoyl-[acp] + CO2 + Acyl-carrier protein (R04957, EC 2.3.1.179, 2.3.1.41). Catalysed by 3-oxoacyl-[acyl-carrier-protein] synthase I: C7S18_17880; 3-oxoacyl-[acyl-carrier-protein] synthase II: fabF.
10. 3-Oxooctanoyl-[acp] <=> (3R)-3-Hydroxyoctanoyl-[acyl-carrier protein]. (3R)-3-Hydroxyoctanoyl-[acyl-carrier protein] + NADP+ <=> 3-Oxooctanoyl-[acp] + NADPH + H+ (R04536, EC 1.1.1.100). Catalysed by 3-oxoacyl-[acyl-carrier protein] reductase: C7S18_22405, C7S18_01840, fabG, C7S18_02450.
11. (3R)-3-Hydroxyoctanoyl-[acyl-carrier protein] <=> trans-Oct-2-enoyl-[acp]. (3R)-3-Hydroxyoctanoyl-[acyl-carrier protein] <=> trans-Oct-2-enoyl-[acp] + H2O (R04537, EC 4.2.1.59). Catalysed by 3-hydroxyacyl-[acyl-carrier-protein] dehydratase: fabZ, C7S18_22560.
12. trans-Oct-2-enoyl-[acp] <=> Octanoyl-[acp]. Octanoyl-[acp] + NAD+ <=> trans-Oct-2-enoyl-[acp] + NADH + H+ (R04958, EC 1.3.1.9). Catalysed by enoyl-[acyl-carrier protein] reductase I: C7S18_04225. Alternatively: Octanoyl-[acp] + NADP+ <=> trans-Oct-2-enoyl-[acp] + NADPH + H+ (R04959, EC 1.3.1.10). Catalysed by enoyl-[acyl-carrier protein] reductase I: C7S18_04225.
13. Octanoyl-[acp] + Malonyl-[acyl-carrier protein] => 3-Oxodecanoyl-[acp]. Octanoyl-[acp] + Malonyl-[acyl-carrier protein] <=> 3-Oxodecanoyl-[acp] + CO2 + Acyl-carrier protein (R04960, EC 2.3.1.179, 2.3.1.41). Catalysed by 3-oxoacyl-[acyl-carrier-protein] synthase I: C7S18_17880; 3-oxoacyl-[acyl-carrier-protein] synthase II: fabF.
14. 3-Oxodecanoyl-[acp] <=> (3R)-3-Hydroxydecanoyl-[acyl-carrier protein]. (3R)-3-Hydroxydecanoyl-[acyl-carrier protein] + NADP+ <=> 3-Oxodecanoyl-[acp] + NADPH (R04534, EC 1.1.1.100). Catalysed by 3-oxoacyl-[acyl-carrier protein] reductase: C7S18_22405, C7S18_01840, fabG, C7S18_02450.
15. (3R)-3-Hydroxydecanoyl-[acyl-carrier protein] <=> trans-Dec-2-enoyl-[acp]. (3R)-3-Hydroxydecanoyl-[acyl-carrier protein] <=> trans-Dec-2-enoyl-[acp] + H2O (R04535, EC 4.2.1.59). Catalysed by 3-hydroxyacyl-[acyl-carrier-protein] dehydratase: fabZ, C7S18_22560.
16. trans-Dec-2-enoyl-[acp] <=> Decanoyl-[acp]. Decanoyl-[acp] + NAD+ <=> trans-Dec-2-enoyl-[acp] + NADH + H+ (R04961, EC 1.3.1.9). Catalysed by enoyl-[acyl-carrier protein] reductase I: C7S18_04225. Alternatively: Decanoyl-[acp] + NADP+ <=> trans-Dec-2-enoyl-[acp] + NADPH + H+ (R04962, EC 1.3.1.10). Catalysed by enoyl-[acyl-carrier protein] reductase I: C7S18_04225.
17. Decanoyl-[acp] + Malonyl-[acyl-carrier protein] => 3-Oxododecanoyl-[acp]. Decanoyl-[acp] + Malonyl-[acyl-carrier protein] <=> 3-Oxododecanoyl-[acp] + CO2 + Acyl-carrier protein (R04963, EC 2.3.1.179, 2.3.1.41). Catalysed by 3-oxoacyl-[acyl-carrier-protein] synthase I: C7S18_17880; 3-oxoacyl-[acyl-carrier-protein] synthase II: fabF.
18. 3-Oxododecanoyl-[acp] <=> (3R)-3-Hydroxydodecanoyl-[acyl-carrier protein]. (3R)-3-Hydroxydodecanoyl-[acyl-carrier protein] + NADP+ <=> 3-Oxododecanoyl-[acp] + NADPH + H+ (R04964, EC 1.1.1.100). Catalysed by 3-oxoacyl-[acyl-carrier protein] reductase: C7S18_22405, C7S18_01840, fabG, C7S18_02450.
19. (3R)-3-Hydroxydodecanoyl-[acyl-carrier protein] <=> trans-Dodec-2-enoyl-[acp]. (3R)-3-Hydroxydodecanoyl-[acyl-carrier protein] <=> trans-Dodec-2-enoyl-[acp] + H2O (R04965, EC 4.2.1.59). Catalysed by 3-hydroxyacyl-[acyl-carrier-protein] dehydratase: fabZ, C7S18_22560.
20. trans-Dodec-2-enoyl-[acp] <=> Dodecanoyl-[acyl-carrier protein]. Dodecanoyl-[acyl-carrier protein] + NAD+ <=> trans-Dodec-2-enoyl-[acp] + NADH + H+ (R04724, EC 1.3.1.9). Catalysed by enoyl-[acyl-carrier protein] reductase I: C7S18_04225. Alternatively: Dodecanoyl-[acyl-carrier protein] + NADP+ <=> trans-Dodec-2-enoyl-[acp] + NADPH + H+ (R04725, EC 1.3.1.10). Catalysed by enoyl-[acyl-carrier protein] reductase I: C7S18_04225.
21. Dodecanoyl-[acyl-carrier protein] + Malonyl-[acyl-carrier protein] => 3-Oxotetradecanoyl-[acp]. Dodecanoyl-[acyl-carrier protein] + Malonyl-[acyl-carrier protein] <=> 3-Oxotetradecanoyl-[acp] + CO2 + Acyl-carrier protein (R04726, EC 2.3.1.179, 2.3.1.41). Catalysed by 3-oxoacyl-[acyl-carrier-protein] synthase I: C7S18_17880; 3-oxoacyl-[acyl-carrier-protein] synthase II: fabF.
22. 3-Oxotetradecanoyl-[acp] <=> (3R)-3-Hydroxytetradecanoyl-[acyl-carrier protein]. (3R)-3-Hydroxytetradecanoyl-[acyl-carrier protein] + NADP+ <=> 3-Oxotetradecanoyl-[acp] + NADPH + H+ (R04566, EC 1.1.1.100). Catalysed by 3-oxoacyl-[acyl-carrier protein] reductase: C7S18_22405, C7S18_01840, fabG, C7S18_02450.
23. (3R)-3-Hydroxytetradecanoyl-[acyl-carrier protein] <=> trans-Tetradec-2-enoyl-[acp]. (3R)-3-Hydroxytetradecanoyl-[acyl-carrier protein] <=> trans-Tetradec-2-enoyl-[acp] + H2O (R04568, EC 4.2.1.59). Catalysed by 3-hydroxyacyl-[acyl-carrier-protein] dehydratase: fabZ, C7S18_22560.
24. trans-Tetradec-2-enoyl-[acp] <=> Tetradecanoyl-[acp]. Tetradecanoyl-[acp] + NAD+ <=> trans-Tetradec-2-enoyl-[acp] + NADH + H+ (R04966, EC 1.3.1.9). Catalysed by enoyl-[acyl-carrier protein] reductase I: C7S18_04225. Alternatively: Tetradecanoyl-[acp] + NADP+ <=> trans-Tetradec-2-enoyl-[acp] + NADPH + H+ (R04967, EC 1.3.1.10). Catalysed by enoyl-[acyl-carrier protein] reductase I: C7S18_04225.
25. Tetradecanoyl-[acp] + Malonyl-[acyl-carrier protein] => 3-Oxohexadecanoyl-[acp]. Tetradecanoyl-[acp] + Malonyl-[acyl-carrier protein] <=> 3-Oxohexadecanoyl-[acp] + CO2 + Acyl-carrier protein (R04968, EC 2.3.1.179, 2.3.1.41). Catalysed by 3-oxoacyl-[acyl-carrier-protein] synthase I: C7S18_17880; 3-oxoacyl-[acyl-carrier-protein] synthase II: fabF.
26. 3-Oxohexadecanoyl-[acp] <=> (3R)-3-Hydroxypalmitoyl-[acyl-carrier protein]. (3R)-3-Hydroxypalmitoyl-[acyl-carrier protein] + NADP+ <=> 3-Oxohexadecanoyl-[acp] + NADPH + H+ (R04543, EC 1.1.1.100). Catalysed by 3-oxoacyl-[acyl-carrier protein] reductase: C7S18_22405, C7S18_01840, fabG, C7S18_02450.
27. (3R)-3-Hydroxypalmitoyl-[acyl-carrier protein] <=> trans-Hexadec-2-enoyl-[acp]. (3R)-3-Hydroxypalmitoyl-[acyl-carrier protein] <=> trans-Hexadec-2-enoyl-[acp] + H2O (R04544, EC 4.2.1.59). Catalysed by 3-hydroxyacyl-[acyl-carrier-protein] dehydratase: fabZ, C7S18_22560.
28. trans-Hexadec-2-enoyl-[acp] <=> Hexadecanoyl-[acp]. Hexadecanoyl-[acp] + NAD+ <=> trans-Hexadec-2-enoyl-[acp] + NADH + H+ (R04969, EC 1.3.1.9). Catalysed by enoyl-[acyl-carrier protein] reductase I: C7S18_04225. Alternatively: Hexadecanoyl-[acp] + NADP+ <=> trans-Hexadec-2-enoyl-[acp] + NADPH + H+ (R04970, EC 1.3.1.10). Catalysed by enoyl-[acyl-carrier protein] reductase I: C7S18_04225.

Reaction sequence 2 (genes listed for only part of it):
1. Acetyl-CoA <=> Malonyl-CoA. ATP + Acetyl-CoA + HCO3- <=> ADP + Orthophosphate + Malonyl-CoA (R00742, EC 6.4.1.2). Catalysed by acetyl-CoA carboxylase, biotin carboxylase subunit: accC (C7S18_15290); acetyl-CoA carboxylase carboxyl transferase subunit alpha: C7S18_07560; acetyl-CoA carboxylase carboxyl transferase subunit beta: C7S18_06820; acetyl-CoA carboxylase biotin carboxyl carrier protein: C7S18_15295.
2. Malonyl-CoA => Malonyl-[acyl-carrier protein]. Malonyl-CoA + Acyl-carrier protein <=> CoA + Malonyl-[acyl-carrier protein] (R01626, EC 2.3.1.39). Catalysed by [acyl-carrier-protein] S-malonyltransferase: fabD (C7S18_05870).
3. From the substrate of step 1: Acetyl-CoA => Acetyl-[acyl-carrier protein]. Reaction R01624. No gene is listed for this step.
4. Acetyl-[acyl-carrier protein] + Malonyl-[acyl-carrier protein] => Acetoacetyl-[acp]. Reaction R04355 (C7S18_17880, fabF), as in step 1 of reaction sequence 1.
  Alternative to steps 3-4: Acetyl-CoA + Malonyl-[acyl-carrier protein] => Acetoacetyl-[acp]. Acetyl-CoA + Malonyl-[acyl-carrier protein] <=> Acetoacetyl-[acp] + CoA + CO2 (R10707, EC 2.3.1.180). Catalysed by 3-oxoacyl-[acyl-carrier-protein] synthase III: C7S18_05865.

Further reactions:
  Hexadecanoic acid => Palmitoyl-CoA. ATP + Hexadecanoic acid + CoA <=> AMP + Palmitoyl-CoA + Diphosphate (R01280, EC 6.2.1.3). Catalysed by long-chain-fatty-acid---CoA ligase: C7S18_16985, C7S18_21785, C7S18_08730.
  Acyl-[acyl-carrier protein] + Malonyl-[acyl-carrier protein] => 3-Oxoacyl-[acyl-carrier protein]. Acyl-[acyl-carrier protein] + Malonyl-[acyl-carrier protein] <=> 3-Oxoacyl-[acyl-carrier protein] + CO2 + Acyl-carrier protein (R02768, EC 2.3.1.179, 2.3.1.41). Catalysed by 3-oxoacyl-[acyl-carrier-protein] synthase I: C7S18_17880; 3-oxoacyl-[acyl-carrier-protein] synthase II: fabF.
  3-Oxoacyl-[acyl-carrier protein] <=> (3R)-3-Hydroxyacyl-[acyl-carrier protein]. (3R)-3-Hydroxyacyl-[acyl-carrier protein] + NADP+ <=> 3-Oxoacyl-[acyl-carrier protein] + NADPH + H+ (R02767, EC 1.1.1.100). Catalysed by 3-oxoacyl-[acyl-carrier protein] reductase: C7S18_22405, C7S18_01840, fabG, C7S18_02450.
  (3R)-3-Hydroxyacyl-[acyl-carrier protein] <=> trans-2,3-Dehydroacyl-[acyl-carrier protein]. (3R)-3-Hydroxyacyl-[acyl-carrier protein] <=> trans-2,3-Dehydroacyl-[acyl-carrier protein] + H2O (R10208, EC 4.2.1.59). Catalysed by 3-hydroxyacyl-[acyl-carrier-protein] dehydratase: fabZ, C7S18_22560.
  trans-2,3-Dehydroacyl-[acyl-carrier protein] <=> Acyl-[acyl-carrier protein]. Acyl-[acyl-carrier protein] + NAD+ <=> trans-2,3-Dehydroacyl-[acyl-carrier protein] + NADH + H+ (R01403, EC 1.3.1.9). Catalysed by enoyl-[acyl-carrier protein] reductase I: C7S18_04225.
  trans-2,3-Dehydroacyl-[acyl-carrier protein] <=> Acyl-[acyl-carrier protein]. Acyl-[acyl-carrier protein] + NADP+ <=> trans-2,3-Dehydroacyl-[acyl-carrier protein] + NADPH + H+ (R01404, EC 1.3.1.10). Catalysed by enoyl-[acyl-carrier protein] reductase I: C7S18_04225.
  Hexadecanoyl-[acp] + Malonyl-[acyl-carrier protein] => 3-Oxostearoyl-[acp]. Hexadecanoyl-[acp] + Malonyl-[acyl-carrier protein] <=> 3-Oxostearoyl-[acp] + Acyl-carrier protein + CO2 (R07762, EC 2.3.1.179, 2.3.1.41). Catalysed by 3-oxoacyl-[acyl-carrier-protein] synthase I: C7S18_17880; 3-oxoacyl-[acyl-carrier-protein] synthase II: fabF.
  3-Oxostearoyl-[acp] <=> (3R)-3-Hydroxyoctadecanoyl-[acyl-carrier protein]. 3-Oxostearoyl-[acp] + NADPH + H+ <=> (3R)-3-Hydroxyoctadecanoyl-[acyl-carrier protein] + NADP+ (R07763, EC 1.1.1.100). Catalysed by 3-oxoacyl-[acyl-carrier protein] reductase: C7S18_22405, C7S18_01840, fabG, C7S18_02450.
  (3R)-3-Hydroxyoctadecanoyl-[acyl-carrier protein] <=> (2E)-Octadecenoyl-[acp]. (3R)-3-Hydroxyoctadecanoyl-[acyl-carrier protein] <=> (2E)-Octadecenoyl-[acp] + H2O (R07764, EC 2.3.1.-, 4.2.1.-). Catalysed by 3-hydroxyacyl-[acyl-carrier-protein] dehydratase: fabZ, C7S18_22560.
  (2E)-Octadecenoyl-[acp] <=> Octadecanoyl-[acyl-carrier protein]. (2E)-Octadecenoyl-[acp] + NADH + H+ <=> Octadecanoyl-[acyl-carrier protein] + NAD+ (R07765, EC 1.3.1.9). Catalysed by enoyl-[acyl-carrier protein] reductase I: C7S18_04225.
  Long-chain fatty acid => Long-chain acyl-CoA. ATP + Long-chain fatty acid + CoA <=> AMP + Diphosphate + Long-chain acyl-CoA (R00390, EC 6.2.1.3). Catalysed by long-chain-fatty-acid---CoA ligase: C7S18_16985, C7S18_21785, C7S18_08730.

Other genes on the map:
  C7S18_22550: acyl carrier protein [K02078]
  C7S18_05360: acyl carrier protein [K02078]

The pathway described above: Fatty acid biosynthesis - Ahniella affigens
KEGG pathway xba00061
Class: Metabolism > Lipid metabolism

Modules complete in this genome:
  beta-Oxidation, acyl-CoA synthesis (M00086)
  Fatty acid biosynthesis, initiation (M00082)
  Fatty acid biosynthesis, elongation (M00083)
